Organism: Marispirochaeta aestuarii. Proteins placed by automatic annotation (unreviewed entries).

Sub-pathway: pyridoxine 5'-phosphate from D-erythrose 4-phosphate
Step 3 of 5: phosphoserine transaminase (EC 2.6.1.52). Genes: serC (B4O97_06850, A0A1Y1RZT4)
  4-(phosphooxy)-L-threonine + 2-oxoglutarate = (R)-3-hydroxy-2-oxo-4-phosphooxybutanoate + L-glutamate [RHEA:16573]
  O-phospho-L-serine + 2-oxoglutarate = 3-phosphooxypyruvate + L-glutamate [RHEA:14329]

Pathway: pyridoxine 5'-phosphate biosynthesis (cofactor biosynthesis) in Marispirochaeta aestuarii.
